Methylamine degradation in Pseudonocardia hierapolitana

Class: One-carbon metabolism. Proteins placed by automatic annotation (unreviewed entries).

Other members. Genes: FHX44_113211 (A0A561SR33), FHX44_117785 (A0A561T3Z7)
